Regulon: L484_004748 targets
Species: Morus notabilis
Database: PlantRegMap
Method: promoter motif matches that lie in conserved elements or pass the FunTFBS conservation filter

Targets with a functional binding site (FunTFBS) (67):
hypothetical, L484_001527, L484_001538, L484_001979, L484_002227, L484_002401, L484_002504, L484_002985, L484_003870, L484_003877, L484_004426, L484_004456, L484_004488, L484_004489, L484_005039, L484_007121, L484_007211, L484_007260, L484_007330, L484_007387, L484_007425, L484_007437, L484_008586, L484_008588, L484_008870,
L484_009204, L484_009715, L484_009753, L484_010560, L484_010997, L484_011175, L484_011193, L484_011310, L484_011785, L484_012296, L484_013400, L484_013401, L484_013826, L484_014243, L484_014629, L484_014733, L484_015277, L484_015283, L484_016656, L484_016978, L484_017567, L484_018398, L484_018610, L484_018966, L484_019143,
L484_020188, L484_020675, L484_020808, L484_021183, L484_021504, L484_021757, L484_021919, L484_021976, L484_022181, L484_023146, L484_023437, L484_023553, L484_023575, L484_024451, L484_025551, L484_026218, L484_026481

Targets with a motif in a conserved element (173):
L484_027577, L484_011228, L484_025985, L484_008948, L484_010355, L484_003490, L484_025368, L484_020003, L484_002058, L484_025854, L484_020826, L484_018813, L484_009178, L484_022202, L484_008279, L484_013042, L484_017002, L484_017573, L484_024696, L484_027826, L484_010909, L484_014285, L484_003492, L484_027043, L484_012016,
L484_022014, L484_001082, L484_011227, L484_007789, L484_008382, L484_022331, L484_012166, L484_020030, L484_019020, L484_003177, L484_022039, L484_002593, L484_018501, L484_026912, L484_007938, L484_002754, L484_010763, L484_018719, L484_020636, L484_011167, L484_014637, L484_011474, L484_026136, L484_014375, L484_019572,
L484_009757, L484_014991, L484_013800, L484_013829, L484_010502, L484_017457, L484_004077, L484_024175, L484_016608, L484_016368, L484_009786, L484_011366, L484_020104, L484_011286, L484_008507, L484_015515, L484_003504, L484_002917, L484_021457, L484_011296, L484_019902, L484_007664, L484_015638, L484_003888, L484_003258,
L484_009438, L484_011999, L484_013909, L484_023556, L484_010577, L484_021990, L484_009618, L484_027272, L484_011311, L484_000949, L484_006929, L484_023998, L484_009415, L484_024023, L484_015622, L484_012442, L484_023879, L484_011166, Pentatricopeptide, L484_004159, L484_007643, L484_004788, L484_003356, L484_007427, L484_021701,
L484_005332, L484_010554, L484_015974, L484_011814, L484_010520, L484_021287, L484_005762, L484_020172, L484_014914, L484_015569, L484_020277, L484_010535, L484_023614, L484_013019, L484_022330, L484_005782, L484_022859, L484_008692, L484_021674, L484_018810, L484_021182, L484_008158, L484_002654, L484_012662, L484_010094,
L484_011853, L484_024049, L484_019569, L484_022643, L484_016364, L484_012833, L484_009648, L484_006427, L484_017676, L484_018608, L484_005213, L484_014011, L484_021173, L484_025130, L484_004343, L484_024862, L484_025120, L484_005875, L484_014193, L484_017284, L484_019035, L484_004406, L484_010248, L484_020560, L484_019316,
L484_011738, L484_006485, L484_006520, L484_027111, L484_019317, L484_011042, L484_014136, L484_027671, L484_017395, L484_026461, L484_008139, L484_019402, L484_008703, L484_008265, L484_026649, L484_017784, L484_007016, L484_005555, L484_019048, L484_009167, L484_005884, L484_015719, L484_008413
